Chloroalkane and chloroalkene degradation - Vagococcus xieshaowenii
KEGG pathway vac00625
Organism: Vagococcus xieshaowenii (Prokaryotes > Bacteria > Bacilli > Vagococcus)
The steps and any description are KEGG's general ones. This genome's genes are matched to them by orthology.
Only part of this genome's gene assignments is listed here.
Class: Metabolism > Xenobiotics biodegradation and metabolism

Reactions:
* Chloroacetic acid => Glycolate. Chloroacetic acid + H2O <=> Glycolate + Hydrochloric acid (R05287, EC 3.8.1.2). Catalysed by 2-haloacid dehalogenase: E4Z98_07190.
* trans-3-Chloro-2-propene-1-ol => trans-3-Chloroallyl aldehyde. trans-3-Chloro-2-propene-1-ol + NAD+ <=> trans-3-Chloroallyl aldehyde + NADH + H+ (R05233, EC 1.1.1.1). Catalysed by acetaldehyde dehydrogenase / alcohol dehydrogenase: adhE (E4Z98_00970).
* cis-3-Chloro-2-propene-1-ol => cis-3-Chloroallyl aldehyde. cis-3-Chloro-2-propene-1-ol + NAD+ <=> cis-3-Chloroallyl aldehyde + NADH + H+ (R05234, EC 1.1.1.1). Catalysed by acetaldehyde dehydrogenase / alcohol dehydrogenase: adhE.
